Organism: Evtepia gabavorous. Proteins placed by automatic annotation (unreviewed entries).

Sub-pathway: cob(II)yrinate a,c-diamide from sirohydrochlorin (anaerobic route)
Step 6 of 10: cobalt-precorrin-5B (C(1))-methyltransferase (EC 2.1.1.195). Genes: cbiD (DV520_02795, A0A3E2B5L1)
  Co-precorrin-5B + S-adenosyl-L-methionine = Co-precorrin-6A + S-adenosyl-L-homocysteine [RHEA:26285]

Sub-pathway: adenosylcobalamin from cob(II)yrinate a,c-diamide
Step 5 of 7: adenosylcobinamide-phosphate guanylyltransferase (EC 2.7.7.62); adenosylcobinamide kinase (EC 2.7.1.156). Genes: DV520_02840 (A0A3E2B5G9)
  adenosylcob(III)inamide phosphate + GTP + H(+) = adenosylcob(III)inamide-GDP + diphosphate [RHEA:22712]
  adenosylcob(III)inamide + ATP = adenosylcob(III)inamide phosphate + ADP + H(+) [RHEA:15769]
  adenosylcob(III)inamide + GTP = adenosylcob(III)inamide phosphate + GDP + H(+) [RHEA:15765]
Step 7 of 7: adenosylcobinamide-GDP ribazoletransferase (EC 2.7.8.26). Genes: cobS (DV520_02845, A0A3E2B5M1)
  alpha-ribazole 5'-phosphate + adenosylcob(III)inamide-GDP = adenosylcob(III)alamin 5'-phosphate + GMP + H(+) [RHEA:23560]
  alpha-ribazole + adenosylcob(III)inamide-GDP = adenosylcob(III)alamin + GMP + H(+) [RHEA:16049]

Not placed at a step:
Other members. Genes: cobJ (DV520_02815, A0A3E2B5E8), cbiE (DV520_02825, A0A3E2B5F1), cbiC (DV520_02875, A0A3E2B5G0), cobM (DV520_02805, A0A3E2B5G3), cobI (DV520_02800, A0A3E2B5G5), cobD (DV520_02860, A0A3E2B5H4), DV520_02850 (A0A3E2B5H9), cobK (DV520_02820, A0A3E2B5P2), cobQ (DV520_02870, A0A3E2B5S0)

Pathway: adenosylcobalamin biosynthesis (cofactor biosynthesis) in Evtepia gabavorous.
